Protein homeostasis > ubiquitin-proteasome system > ubiquitin-fold protein conjugation > ubiquitin conjugation (ubiquitylation) > ubiquitin-ligase E3 activities > RING-domain E3 ligase activities
Oryza alta, MapMan bin assignment (PLAZA 5.0)

Identifier: 19.2.2.1.4.3
Parent bin: Protein homeostasis > ubiquitin-proteasome system > ubiquitin-fold protein conjugation > ubiquitin conjugation (ubiquitylation) > ubiquitin-ligase E3 activities
Child terms with annotated genes: Protein homeostasis > ubiquitin-proteasome system > ubiquitin-fold protein conjugation > ubiquitin conjugation (ubiquitylation) > ubiquitin-ligase E3 activities > RING-domain E3 ligase activities > RING-C2-class E3 ligase (4); Protein homeostasis > ubiquitin-proteasome system > ubiquitin-fold protein conjugation > ubiquitin conjugation (ubiquitylation) > ubiquitin-ligase E3 activities > RING-domain E3 ligase activities > E3 ubiquitin ligase (LOG2/LUL) (8); Protein homeostasis > ubiquitin-proteasome system > ubiquitin-fold protein conjugation > ubiquitin conjugation (ubiquitylation) > ubiquitin-ligase E3 activities > RING-domain E3 ligase activities > E3 ubiquitin ligase (BRG) (2); Protein homeostasis > ubiquitin-proteasome system > ubiquitin-fold protein conjugation > ubiquitin conjugation (ubiquitylation) > ubiquitin-ligase E3 activities > RING-domain E3 ligase activities > RING-HC-class E3 ligase (66); Protein homeostasis > ubiquitin-proteasome system > ubiquitin-fold protein conjugation > ubiquitin conjugation (ubiquitylation) > ubiquitin-ligase E3 activities > RING-domain E3 ligase activities > RING-H2-class ligase activities (229); Protein homeostasis > ubiquitin-proteasome system > ubiquitin-fold protein conjugation > ubiquitin conjugation (ubiquitylation) > ubiquitin-ligase E3 activities > RING-domain E3 ligase activities > RING-v-class E3 ligase (27); Protein homeostasis > ubiquitin-proteasome system > ubiquitin-fold protein conjugation > ubiquitin conjugation (ubiquitylation) > ubiquitin-ligase E3 activities > RING-domain E3 ligase activities > E3 ubiquitin ligase (SINA) (16); Protein homeostasis > ubiquitin-proteasome system > ubiquitin-fold protein conjugation > ubiquitin conjugation (ubiquitylation) > ubiquitin-ligase E3 activities > RING-domain E3 ligase activities > E3 ubiquitin ligase (DA2) (9); Protein homeostasis > ubiquitin-proteasome system > ubiquitin-fold protein conjugation > ubiquitin conjugation (ubiquitylation) > ubiquitin-ligase E3 activities > RING-domain E3 ligase activities > E3 ubiquitin ligase (PIR) (7); Protein homeostasis > ubiquitin-proteasome system > ubiquitin-fold protein conjugation > ubiquitin conjugation (ubiquitylation) > ubiquitin-ligase E3 activities > RING-domain E3 ligase activities > E3 ubiquitin ligase (FLY) (3)

Protein homeostasis > ubiquitin-proteasome system > ubiquitin-fold protein conjugation > ubiquitin conjugation (ubiquitylation) > ubiquitin-ligase E3 activities > RING-domain E3 ligase activities > RING-C2-class E3 ligase (4):
- GWHGAZTO070827
- GWHGAZTO019217
- GWHGAZTO079651
- GWHGAZTO029972

Protein homeostasis > ubiquitin-proteasome system > ubiquitin-fold protein conjugation > ubiquitin conjugation (ubiquitylation) > ubiquitin-ligase E3 activities > RING-domain E3 ligase activities > E3 ubiquitin ligase (LOG2/LUL) (8):
GWHGAZTO055119 GWHGAZTO023155 GWHGAZTO002692 GWHGAZTO007457 GWHGAZTO083596 GWHGAZTO060074 GWHGAZTO001587 GWHGAZTO034691

Protein homeostasis > ubiquitin-proteasome system > ubiquitin-fold protein conjugation > ubiquitin conjugation (ubiquitylation) > ubiquitin-ligase E3 activities > RING-domain E3 ligase activities > E3 ubiquitin ligase (BRG) (2):
- GWHGAZTO075865
- GWHGAZTO025915

Protein homeostasis > ubiquitin-proteasome system > ubiquitin-fold protein conjugation > ubiquitin conjugation (ubiquitylation) > ubiquitin-ligase E3 activities > RING-domain E3 ligase activities > RING-HC-class E3 ligase (66):
GWHGAZTO005233, GWHGAZTO021200, GWHGAZTO057582, GWHGAZTO047439, GWHGAZTO046619, GWHGAZTO039601, GWHGAZTO085635, GWHGAZTO092845, GWHGAZTO059379, GWHGAZTO030787, GWHGAZTO088326, GWHGAZTO006508, GWHGAZTO084237, GWHGAZTO099171, GWHGAZTO061124, GWHGAZTO023331, GWHGAZTO062127, GWHGAZTO075925, GWHGAZTO058833, GWHGAZTO072808, GWHGAZTO009248, GWHGAZTO043572, GWHGAZTO066653, GWHGAZTO081473, GWHGAZTO080261,
GWHGAZTO036729, GWHGAZTO024734, GWHGAZTO006531, GWHGAZTO032145, GWHGAZTO045446, GWHGAZTO035318, GWHGAZTO058854, GWHGAZTO016047, GWHGAZTO043571, GWHGAZTO007051, GWHGAZTO046113, GWHGAZTO052776, GWHGAZTO030610, GWHGAZTO046826, GWHGAZTO074839, GWHGAZTO092847, GWHGAZTO080442, GWHGAZTO094105, GWHGAZTO093473, GWHGAZTO009875, GWHGAZTO013932, GWHGAZTO022743, GWHGAZTO092926, GWHGAZTO001126, GWHGAZTO019719,
GWHGAZTO061565, GWHGAZTO005781, GWHGAZTO067845, GWHGAZTO095760, GWHGAZTO090659, GWHGAZTO008762, GWHGAZTO049122, GWHGAZTO007183, GWHGAZTO071386, GWHGAZTO025985, GWHGAZTO045368, GWHGAZTO043011, GWHGAZTO093662, GWHGAZTO058115, GWHGAZTO091119, GWHGAZTO022400

Protein homeostasis > ubiquitin-proteasome system > ubiquitin-fold protein conjugation > ubiquitin conjugation (ubiquitylation) > ubiquitin-ligase E3 activities > RING-domain E3 ligase activities > RING-H2-class ligase activities (229):
GWHGAZTO080723 GWHGAZTO040957 GWHGAZTO096139 GWHGAZTO083281 GWHGAZTO095684 GWHGAZTO082310 GWHGAZTO070753 GWHGAZTO036520 GWHGAZTO033028 GWHGAZTO045785 GWHGAZTO061454 GWHGAZTO032900 GWHGAZTO072805 GWHGAZTO029522 GWHGAZTO039127 GWHGAZTO043732 GWHGAZTO079518 GWHGAZTO024041 GWHGAZTO080798 GWHGAZTO037307 GWHGAZTO020197 GWHGAZTO013698 GWHGAZTO082053 GWHGAZTO061948 GWHGAZTO073555
GWHGAZTO053841 GWHGAZTO039133 GWHGAZTO058121 GWHGAZTO096254 GWHGAZTO051108 GWHGAZTO069169 GWHGAZTO049664 GWHGAZTO017445 GWHGAZTO052362 GWHGAZTO080984 GWHGAZTO073080 GWHGAZTO029749 GWHGAZTO031122 GWHGAZTO056634 GWHGAZTO028136 GWHGAZTO022508 GWHGAZTO002526 GWHGAZTO017439 GWHGAZTO081954 GWHGAZTO019144 GWHGAZTO070754 GWHGAZTO077175 GWHGAZTO031803 GWHGAZTO074120 GWHGAZTO037532
GWHGAZTO086393 GWHGAZTO074584 GWHGAZTO043808 GWHGAZTO079218 GWHGAZTO012711 GWHGAZTO023308 GWHGAZTO073204 GWHGAZTO052243 GWHGAZTO084386 GWHGAZTO031799 GWHGAZTO016856 GWHGAZTO070756 GWHGAZTO098762 GWHGAZTO005534 GWHGAZTO053850 GWHGAZTO036035 GWHGAZTO098279 GWHGAZTO052528 GWHGAZTO001741 GWHGAZTO036703 GWHGAZTO065630 GWHGAZTO017446 GWHGAZTO071732 GWHGAZTO015724 GWHGAZTO045880
GWHGAZTO091251 GWHGAZTO021177 GWHGAZTO018916 GWHGAZTO097561 GWHGAZTO085610 GWHGAZTO081452 GWHGAZTO010468 GWHGAZTO032398 GWHGAZTO083283 GWHGAZTO085416 GWHGAZTO015944 GWHGAZTO018790 GWHGAZTO034383 GWHGAZTO031900 GWHGAZTO039153 GWHGAZTO072784 GWHGAZTO030967 GWHGAZTO087828 GWHGAZTO062189 GWHGAZTO053516 GWHGAZTO049684 GWHGAZTO000867 GWHGAZTO000510 GWHGAZTO019143 GWHGAZTO085963
GWHGAZTO086536 GWHGAZTO076913 GWHGAZTO020746 GWHGAZTO037273 GWHGAZTO009117 GWHGAZTO067752 GWHGAZTO080635 GWHGAZTO010208 GWHGAZTO083282 GWHGAZTO087812 GWHGAZTO005115 GWHGAZTO022148 GWHGAZTO020145 GWHGAZTO091407 GWHGAZTO017443 GWHGAZTO020732 GWHGAZTO009649 GWHGAZTO074207 GWHGAZTO074123 GWHGAZTO017436 GWHGAZTO069172 GWHGAZTO086120 GWHGAZTO020071 GWHGAZTO019062 GWHGAZTO082522
GWHGAZTO009630 GWHGAZTO036542 GWHGAZTO033248 GWHGAZTO037695 GWHGAZTO029835 GWHGAZTO021588 GWHGAZTO061927 GWHGAZTO014658 GWHGAZTO036189 GWHGAZTO039142 GWHGAZTO072368 GWHGAZTO032814 GWHGAZTO089049 GWHGAZTO020662 GWHGAZTO067577 GWHGAZTO097248 GWHGAZTO037677 GWHGAZTO069173 GWHGAZTO094021 GWHGAZTO029833 GWHGAZTO083284 GWHGAZTO053840 GWHGAZTO071846 GWHGAZTO089056 GWHGAZTO053356
GWHGAZTO073344 GWHGAZTO045780 GWHGAZTO072295 GWHGAZTO091364 GWHGAZTO098935 GWHGAZTO040647 GWHGAZTO070413 GWHGAZTO017435 GWHGAZTO049543 GWHGAZTO051863 GWHGAZTO022372 GWHGAZTO054978 GWHGAZTO095334 GWHGAZTO008446 GWHGAZTO057445 GWHGAZTO077967 GWHGAZTO004512 GWHGAZTO051860 GWHGAZTO098273 GWHGAZTO035475 GWHGAZTO031179 GWHGAZTO079519 GWHGAZTO027293 GWHGAZTO085438 GWHGAZTO098653
GWHGAZTO089809 GWHGAZTO050794 GWHGAZTO072513 GWHGAZTO071759 GWHGAZTO069159 GWHGAZTO062448 GWHGAZTO057863 GWHGAZTO056866 GWHGAZTO096238 GWHGAZTO030988 GWHGAZTO040650 GWHGAZTO031284 GWHGAZTO079434 GWHGAZTO049038 GWHGAZTO013434 GWHGAZTO005786 GWHGAZTO020050 GWHGAZTO009947 GWHGAZTO070526 GWHGAZTO002283 GWHGAZTO080866 GWHGAZTO084976 GWHGAZTO081849 GWHGAZTO068605 GWHGAZTO052466
GWHGAZTO016574 GWHGAZTO098864 GWHGAZTO080660 GWHGAZTO072358 GWHGAZTO069162 GWHGAZTO081917 GWHGAZTO023956 GWHGAZTO086161 GWHGAZTO032892 GWHGAZTO041136 GWHGAZTO031049 GWHGAZTO007158 GWHGAZTO040646 GWHGAZTO071797 GWHGAZTO000738 GWHGAZTO037099 GWHGAZTO074505 GWHGAZTO019145 GWHGAZTO022149 GWHGAZTO085117 GWHGAZTO096371 GWHGAZTO034381 GWHGAZTO004296 GWHGAZTO019037 GWHGAZTO034385
GWHGAZTO043838 GWHGAZTO020901 GWHGAZTO071709 GWHGAZTO021472

Protein homeostasis > ubiquitin-proteasome system > ubiquitin-fold protein conjugation > ubiquitin conjugation (ubiquitylation) > ubiquitin-ligase E3 activities > RING-domain E3 ligase activities > RING-v-class E3 ligase (27):
GWHGAZTO002235, GWHGAZTO004448, GWHGAZTO006398, GWHGAZTO012652, GWHGAZTO016687, GWHGAZTO019185, GWHGAZTO027758, GWHGAZTO034327, GWHGAZTO036060, GWHGAZTO038883, GWHGAZTO041475, GWHGAZTO048656, GWHGAZTO051323, GWHGAZTO053047, GWHGAZTO054680, GWHGAZTO056799, GWHGAZTO058736, GWHGAZTO064690, GWHGAZTO070791, GWHGAZTO073747, GWHGAZTO077623, GWHGAZTO083241, GWHGAZTO085001, GWHGAZTO087571, GWHGAZTO088862,
GWHGAZTO095256, GWHGAZTO097762

Protein homeostasis > ubiquitin-proteasome system > ubiquitin-fold protein conjugation > ubiquitin conjugation (ubiquitylation) > ubiquitin-ligase E3 activities > RING-domain E3 ligase activities > E3 ubiquitin ligase (SINA) (16):
GWHGAZTO016400, GWHGAZTO017811, GWHGAZTO024077, GWHGAZTO033459, GWHGAZTO038276, GWHGAZTO040444, GWHGAZTO041445, GWHGAZTO041458, GWHGAZTO045430, GWHGAZTO053070, GWHGAZTO054076, GWHGAZTO068251, GWHGAZTO074251, GWHGAZTO082501, GWHGAZTO087038, GWHGAZTO092910

Protein homeostasis > ubiquitin-proteasome system > ubiquitin-fold protein conjugation > ubiquitin conjugation (ubiquitylation) > ubiquitin-ligase E3 activities > RING-domain E3 ligase activities > E3 ubiquitin ligase (DA2) (9):
- GWHGAZTO017406
- GWHGAZTO017407
- GWHGAZTO036983
- GWHGAZTO036984
- GWHGAZTO039880
- GWHGAZTO069135
- GWHGAZTO085868
- GWHGAZTO085869
- GWHGAZTO088649

Protein homeostasis > ubiquitin-proteasome system > ubiquitin-fold protein conjugation > ubiquitin conjugation (ubiquitylation) > ubiquitin-ligase E3 activities > RING-domain E3 ligase activities > E3 ubiquitin ligase (PIR) (7):
- GWHGAZTO032680
- GWHGAZTO043188
- GWHGAZTO051076
- GWHGAZTO081725
- GWHGAZTO090818
- GWHGAZTO097522
- GWHGAZTO097523

Protein homeostasis > ubiquitin-proteasome system > ubiquitin-fold protein conjugation > ubiquitin conjugation (ubiquitylation) > ubiquitin-ligase E3 activities > RING-domain E3 ligase activities > E3 ubiquitin ligase (FLY) (3):
- GWHGAZTO044029
- GWHGAZTO091548
- GWHGAZTO044030
